Organism: Elysia chlorotica. Proteins placed by automatic annotation (unreviewed entries).

Member: protein xylosyltransferase (EC 2.4.2.26). Genes: EGW08_017039 (A0A433T0W9)
  L-seryl-[protein] + UDP-alpha-D-xylose = 3-O-(beta-D-xylosyl)-L-seryl-[protein] + UDP + H(+) [RHEA:50192]

Pathway: chondroitin sulfate biosynthesis (glycan metabolism) in Elysia chlorotica.
